Pathway: Glycolysis / Gluconeogenesis - Mycoplasma parvum
KEGG pathway mpv00010
Organism: Mycoplasma parvum (Prokaryotes > Bacteria > Mycoplasmatota > Mycoplasma)
Derived from the reference map by orthology, which does not show that the pathway is active here.
Only part of this genome's gene assignments is listed here.
Class: Metabolism > Carbohydrate metabolism

Glycolysis is the process of converting glucose into pyruvate and generating small amounts of ATP (energy) and NADH (reducing power). It is a central pathway that produces important precursor metabolites: six-carbon compounds of glucose-6P and fructose-6P and three-carbon compounds of glycerone-P, glyceraldehyde-3P, glycerate-3P, phosphoenolpyruvate, and pyruvate. Acetyl-CoA, another important precursor metabolite, is produced by oxidative decarboxylation of pyruvate. When the enzyme genes of this pathway are examined in completely sequenced genomes, the reaction steps of three-carbon compounds from glycerone-P to pyruvate form a conserved core module, which is found in almost all organisms and which sometimes contains operon structures in bacterial genomes. Gluconeogenesis is a synthesis pathway of glucose from noncarbohydrate precursors. It is essentially a reversal of glycolysis with minor variations of alternative paths.

## Glycolysis, core module involving three-carbon compounds (module M00002, complete in this genome)
(1) Glycerone phosphate <=> D-Glyceraldehyde 3-phosphate. D-Glyceraldehyde 3-phosphate <=> Glycerone phosphate (R01015, EC 5.3.1.1). Catalysed by triosephosphate isomerase (TIM): PRV_02845.
(2) D-Glyceraldehyde 3-phosphate <=> 3-Phospho-D-glyceroyl phosphate. D-Glyceraldehyde 3-phosphate + Orthophosphate + NAD+ <=> 3-Phospho-D-glyceroyl phosphate + NADH + H+ (R01061, EC 1.2.1.12). Catalysed by glyceraldehyde 3-phosphate dehydrogenase (phosphorylating): PRV_00320.
(3) 3-Phospho-D-glyceroyl phosphate <=> 3-Phospho-D-glycerate. ATP + 3-Phospho-D-glycerate <=> ADP + 3-Phospho-D-glyceroyl phosphate (R01512, EC 2.7.2.3). Catalysed by phosphoglycerate kinase: PRV_00325.
(4) 3-Phospho-D-glycerate <=> 2-Phospho-D-glycerate. 2-Phospho-D-glycerate <=> 3-Phospho-D-glycerate (R01518, EC 5.4.2.12). Catalysed by 2,3-bisphosphoglycerate-independent phosphoglycerate mutase: PRV_02840.
(5) 2-Phospho-D-glycerate <=> Phosphoenolpyruvate. 2-Phospho-D-glycerate <=> Phosphoenolpyruvate + H2O (R00658, EC 4.2.1.11). Catalysed by enolase 1/2/3: PRV_02135.
(6) Phosphoenolpyruvate => Pyruvate. ATP + Pyruvate <=> ADP + Phosphoenolpyruvate (R00200, EC 2.7.1.40). Catalysed by pyruvate kinase: PRV_02125.

## Glycolysis (Embden-Meyerhof pathway), glucose => pyruvate (module M00001, partly present)
(1) alpha-D-Glucose => alpha-D-Glucose 6-phosphate. Reaction R01786 or R02189 or R09085.
(2) alpha-D-Glucose 6-phosphate <=> D-Fructose 6-phosphate (R13199, EC 5.3.1.9). Catalysed by glucose-6-phosphate isomerase: PRV_00070.
(3) D-Fructose 6-phosphate => D-Fructose 1,6-bisphosphate. ATP + D-Fructose 6-phosphate <=> ADP + D-Fructose 1,6-bisphosphate (R00756, EC 2.7.1.11). Catalysed by 6-phosphofructokinase 1: PRV_02130.
(4) D-Fructose 1,6-bisphosphate <=> Glycerone phosphate + D-Glyceraldehyde 3-phosphate (R01068, EC 4.1.2.13). Catalysed by fructose-bisphosphate aldolase, class II: PRV_01460.
(5) Glycerone phosphate <=> D-Glyceraldehyde 3-phosphate. Reaction R01015 (PRV_02845), as in step 1 of module M00002.
(6) D-Glyceraldehyde 3-phosphate <=> 3-Phospho-D-glyceroyl phosphate. Reaction R01061 (PRV_00320), as in step 2 of module M00002.
(7) 3-Phospho-D-glyceroyl phosphate <=> 3-Phospho-D-glycerate. Reaction R01512 (PRV_00325), as in step 3 of module M00002.
(8) 3-Phospho-D-glycerate <=> 2-Phospho-D-glycerate. Reaction R01518 (PRV_02840), as in step 4 of module M00002.
(9) 2-Phospho-D-glycerate <=> Phosphoenolpyruvate. Reaction R00658 (PRV_02135), as in step 5 of module M00002.
(10) Phosphoenolpyruvate => Pyruvate. Reaction R00200 (PRV_02125), as in step 6 of module M00002.

## Further reactions
  alpha-D-Glucose 6-phosphate <=> beta-D-Glucose 6-phosphate (R02739, EC 5.3.1.9). Catalysed by glucose-6-phosphate isomerase: PRV_00070.
  alpha-D-Glucose 6-phosphate <=> beta-D-Fructose 6-phosphate (R02740, EC 5.3.1.9). Catalysed by glucose-6-phosphate isomerase: PRV_00070.
  D-Glyceraldehyde 3-phosphate => 3-Phospho-D-glycerate. D-Glyceraldehyde 3-phosphate + NADP+ + H2O <=> 3-Phospho-D-glycerate + NADPH + H+ (R01058, EC 1.2.1.9). Catalysed by glyceraldehyde-3-phosphate dehydrogenase (NADP+): PRV_00150.
  (S)-Lactate <=> Pyruvate. (S)-Lactate + NAD+ <=> Pyruvate + NADH + H+ (R00703, EC 1.1.1.27). Catalysed by L-lactate dehydrogenase: PRV_02585.
  D-Glucose => alpha-D-Glucose 6-phosphate. Protein N(pi)-phospho-L-histidine + D-Glucose <=> Protein histidine + alpha-D-Glucose 6-phosphate (R02738, EC 2.7.1.199). Catalysed by sugar PTS system EIIA component: PRV_00055; glucose PTS system EIICB or EIICBA component: PRV_02980.
  Salicin => Salicin 6-phosphate. Protein N(pi)-phospho-L-histidine + Salicin <=> Protein histidine + Salicin 6-phosphate (R04394, EC 2.7.1.-). Catalysed by sugar PTS system EIIA component: PRV_00055.
  Arbutin => Arbutin 6-phosphate. Protein N(pi)-phospho-L-histidine + Arbutin <=> Protein histidine + Arbutin 6-phosphate (R05132, EC 2.7.1.-). Catalysed by sugar PTS system EIIA component: PRV_00055.

## Modules complete in this genome
  Glycolysis, core module involving three-carbon compounds (M00002)
